# Protein modification > glycosylation > N-linked glycosylation > oligosaccharyl transferase (OST) complex

Organism: Glycine max
Source: MapMan bin assignment (MapMan store resource 533)

Protein modification > glycosylation > N-linked glycosylation > oligosaccharyl transferase (OST) complex > component OST1 (4):
- LOC100796192 (dolichyl-diphosphooligosaccharide--protein glycosyltransferase subunit 1A)
- LOC100814638 (dolichyl-diphosphooligosaccharide--protein glycosyltransferase subunit 1B)
- LOC100817203 (dolichyl-diphosphooligosaccharide--protein glycosyltransferase subunit 1A)
- LOC100817179 (dolichyl-diphosphooligosaccharide--protein glycosyltransferase subunit 1B)

Protein modification > glycosylation > N-linked glycosylation > oligosaccharyl transferase (OST) complex > component OST2 (3):
- LOC100814967 (dolichyl-diphosphooligosaccharide--protein glycosyltransferase subunit DAD1)
- DAD1 (dolichyl-diphosphooligosaccharide--protein glycosyltransferase subunit DAD1)
- LOC100306016 (oligosaccharyl transferase subunit DAD1-like protein)

Protein modification > glycosylation > N-linked glycosylation > oligosaccharyl transferase (OST) complex > component OST3/6 (2):
LOC100789480, LOC100793228

Protein modification > glycosylation > N-linked glycosylation > oligosaccharyl transferase (OST) complex > component OST4 (4):
- LOC100798116 (dolichyl-diphosphooligosaccharide--protein glycosyltransferase subunit 4A)
- LOC100815074 (dolichyl-diphosphooligosaccharide--protein glycosyltransferase subunit 4A)
- LOC102660017 (dolichyl-diphosphooligosaccharide--protein glycosyltransferase subunit 4A)
- LOC102660718 (dolichyl-diphosphooligosaccharide--protein glycosyltransferase subunit 4A)

Protein modification > glycosylation > N-linked glycosylation > oligosaccharyl transferase (OST) complex > component DGL1 (2):
- LOC100806848 (dolichyl-diphosphooligosaccharide--protein glycosyltransferase 48 kDa subunit)
- LOC100803270 (dolichyl-diphosphooligosaccharide--protein glycosyltransferase 48 kDa subunit)

Protein modification > glycosylation > N-linked glycosylation > oligosaccharyl transferase (OST) complex > component HAP6 (3):
LOC100780415, LOC100806815, LOC100814831

Protein modification > glycosylation > N-linked glycosylation > oligosaccharyl transferase (OST) complex > component STT3 (4):
- LOC100805873 (dolichyl-diphosphooligosaccharide--protein glycosyltransferase subunit STT3A)
- LOC100816018 (dolichyl-diphosphooligosaccharide--protein glycosyltransferase subunit STT3B)
- LOC100782502 (dolichyl-diphosphooligosaccharide--protein glycosyltransferase subunit STT3A)
- LOC100780916 (dolichyl-diphosphooligosaccharide--protein glycosyltransferase subunit STT3B)

Identifier: 18.1.1.5
Parent bin: Protein modification > glycosylation > N-linked glycosylation
Child terms with annotated genes: Protein modification > glycosylation > N-linked glycosylation > oligosaccharyl transferase (OST) complex > component OST1 (4); Protein modification > glycosylation > N-linked glycosylation > oligosaccharyl transferase (OST) complex > component OST2 (3); Protein modification > glycosylation > N-linked glycosylation > oligosaccharyl transferase (OST) complex > component OST3/6 (2); Protein modification > glycosylation > N-linked glycosylation > oligosaccharyl transferase (OST) complex > component OST4 (4); Protein modification > glycosylation > N-linked glycosylation > oligosaccharyl transferase (OST) complex > component DGL1 (2); Protein modification > glycosylation > N-linked glycosylation > oligosaccharyl transferase (OST) complex > component HAP6 (3); Protein modification > glycosylation > N-linked glycosylation > oligosaccharyl transferase (OST) complex > component STT3 (4)
